A KEGG organism pathway
Organism: Acinetobacter baylyi (Prokaryotes > Bacteria > other Gammaproteobacteria > Acinetobacter)
Derived from the reference map by orthology, which does not show that the pathway is active here.

Reaction sequence 1 (genes listed for only part of it)
(1) L-Aspartate => Iminoaspartate. L-Aspartate + Oxygen <=> Iminoaspartate + Hydrogen peroxide (R00481, EC 1.4.3.16). Catalysed by L-aspartate oxidase: nadB (ACIAD2587). Alternatively: L-Aspartate + NAD+ <=> Iminoaspartate + NADH + H+ (R07410, EC 1.4.1.21). Catalysed by aspartate dehydrogenase: ACIAD0997. Alternatively: L-Aspartate + NADP+ <=> Iminoaspartate + NADPH + H+ (R07407, EC 1.4.1.21). Catalysed by aspartate dehydrogenase: ACIAD0997.
(2) Iminoaspartate => Quinolinate. Quinolinate + 2 H2O + Orthophosphate <=> Iminoaspartate + Glycerone phosphate (R04292, EC 2.5.1.72). Catalysed by quinolinate synthase: nadA (ACIAD0651).
(3) Quinolinate => Nicotinate D-ribonucleotide. Nicotinate D-ribonucleotide + Diphosphate + CO2 <=> Quinolinate + 5-Phospho-alpha-D-ribose 1-diphosphate (R03348, EC 2.4.2.19). Catalysed by nicotinate-nucleotide pyrophosphorylase (carboxylating): nadC (ACIAD0062).
(4) Nicotinate D-ribonucleotide <=> Deamino-NAD+. Reaction R03005. No gene is listed for this step.
(5) Deamino-NAD+ => NAD+. ATP + Deamino-NAD+ + L-Glutamine + H2O <=> AMP + Diphosphate + NAD+ + L-Glutamate (R00257, EC 6.3.5.1). Catalysed by NAD+ synthase (glutamine-hydrolysing): ACIAD2888.

Further reactions
  Succinate semialdehyde => Succinate. Succinate semialdehyde + NAD+ + H2O <=> Succinate + NADH + H+ (R00713, EC 1.2.1.16). Catalysed by succinate-semialdehyde dehydrogenase / glutarate-semialdehyde dehydrogenase: ACIAD0960, gabD (ACIAD2539), gabD (ACIAD3445).
  Succinate semialdehyde => Succinate. Succinate semialdehyde + NADP+ + H2O <=> Succinate + NADPH + H+ (R00714, EC 1.2.1.16, 1.2.1.79). Catalysed by succinate-semialdehyde dehydrogenase / glutarate-semialdehyde dehydrogenase: ACIAD0960, gabD.
  Nicotinate D-ribonucleotide <=> Nicotinate. Nicotinate D-ribonucleotide + Diphosphate + ADP + Orthophosphate <=> Nicotinate + 5-Phospho-alpha-D-ribose 1-diphosphate + ATP + H2O + H+ (R01724, EC 6.3.4.21). Catalysed by nicotinate phosphoribosyltransferase: pncB (ACIAD3562).
  Nicotinate D-ribonucleotide => Nicotinate D-ribonucleoside. Nicotinate D-ribonucleotide + H2O <=> Nicotinate D-ribonucleoside + Orthophosphate (R03346, EC 3.1.3.5). Catalysed by 5'/3'-nucleotidase: surE (ACIAD1227); 5'-nucleotidase / UDP-sugar diphosphatase: ACIAD0015.
  Deamino-NAD+ => Nicotinate D-ribonucleotide. Deamino-NAD+ + H2O <=> AMP + Nicotinate D-ribonucleotide (R03004, EC 3.6.1.22, 3.6.1.9). Catalysed by NAD+ diphosphatase: ACIAD1135; nucleoside triphosphate diphosphatase: ACIAD3065.
  Nicotinamide => Nicotinate. Nicotinamide + H2O <=> Nicotinate + Ammonia (R01268, EC 3.5.1.19). Catalysed by nicotinamidase/pyrazinamidase: pncA (ACIAD3584).
  NAD+ => Nicotinamide D-ribonucleotide. NAD+ + H2O <=> AMP + Nicotinamide D-ribonucleotide (R00103, EC 3.6.1.22, 3.6.1.9). Catalysed by NAD+ diphosphatase: ACIAD1135; nucleoside triphosphate diphosphatase: ACIAD3065.
  NAD+ => NADP+. ATP + NAD+ <=> ADP + NADP+ (R00104, EC 2.7.1.23). Catalysed by NAD+ kinase: ACIAD2231.
  NAD+ <=> NADP+. NADPH + NAD+ <=> NADP+ + NADH (R00112, EC 1.6.1.1). Catalysed by NAD(P) transhydrogenase: sthA (ACIAD2274).
  NAD+ => Nicotinamide. NAD+ + Histone N6-acetyl-L-lysine + H2O <=> Nicotinamide + Histone-L-lysine + O-Acetyl-ADP-ribose + H+ (R10633, EC 2.3.1.286). Catalysed by NAD-dependent protein deacetylase/lipoamidase: npdA (ACIAD1650).
  NAD+ => Nicotinamide. NAD+ + Protein N6-acetyl-L-lysine + H2O <=> Nicotinamide + Protein lysine + O-Acetyl-ADP-ribose + H+ (R10634, EC 2.3.1.286). Catalysed by NAD-dependent protein deacetylase/lipoamidase: npdA.
  NAD+ <=> NADP+. NADPH + NAD+ + H+ <=> NADP+ + NADH + H+ (R13176, EC 7.1.1.1). Catalysed by proton-translocating NAD(P)+ transhydrogenase subunit alpha: pntA-2 (ACIAD3079), pntA-1 (ACIAD3080); proton-translocating NAD(P)+ transhydrogenase subunit beta: pntB (ACIAD3078).
  Nicotinamide D-ribonucleotide <=> Nicotinamide. Nicotinamide D-ribonucleotide + Diphosphate <=> Nicotinamide + 5-Phospho-alpha-D-ribose 1-diphosphate (R01271, EC 2.4.2.12). Catalysed by nicotinamide phosphoribosyltransferase: ACIAD0963.
  Nicotinamide D-ribonucleotide => Nicotinamide-beta-riboside. Nicotinamide D-ribonucleotide + H2O <=> Nicotinamide-beta-riboside + Orthophosphate (R02323, EC 3.1.3.5). Catalysed by 5'/3'-nucleotidase: surE; 5'-nucleotidase / UDP-sugar diphosphatase: ACIAD0015.

Name of this pathway: Nicotinate and nicotinamide metabolism - Acinetobacter baylyi
KEGG pathway aci00760
Class: Metabolism > Metabolism of cofactors and vitamins
